Organism: Schistosoma margrebowiei. Proteins placed by automatic annotation (unreviewed entries).

Other members. Genes: SMRZ_LOCUS24303 (A0A183N7M8)

Pathway: FMN biosynthesis (cofactor biosynthesis) in Schistosoma margrebowiei.
